beta-Alanine metabolism - Methylophaga nitratireducenticrescens
KEGG pathway mej00410
Organism: Methylophaga nitratireducenticrescens (Prokaryotes > Bacteria > other Gammaproteobacteria > Methylophaga)
The steps and any description are KEGG's general ones. This genome's genes are matched to them by orthology.
Class: Metabolism > Metabolism of other amino acids

Reactions:
- beta-Alanine => Pantothenate. ATP + (R)-Pantoate + beta-Alanine <=> AMP + Diphosphate + Pantothenate (R02473, EC 6.3.2.1). Catalysed by pantoate--beta-alanine ligase: Q7A_2267.
- L-Aspartate => beta-Alanine. L-Aspartate <=> beta-Alanine + CO2 (R00489, EC 4.1.1.11). Catalysed by aspartate 1-decarboxylase: Q7A_2266.
